EMBL GEMs Arcobacter cibarius LMG 21996: Respiratory chain
Organism: Arcobacter cibarius LMG 21996
4 reactions and 19 genes.
The model file names no subsystems; reactions are grouped by the subsystem or pathway that their identifiers have in BiGG, VMH, KEGG or MetaCyc, so a group may be only a fragment of its pathway.

reaction | equation | compartment | EC | gene rule | PMID
FRDO | NADP+ + Reduced ferredoxin <=> H+ + NADPH + Oxidized ferredoxin | cytosol | 1.18.1.2 | - | -
BC10 new | 2 H+ [cytosol] + 2 Ferricytochrome c-553 [cytosol] + Menaquinol 6 [cytosol] => 4 H+ [extracellular space] + Menaquinone 6 [cytosol] + 2 Ferrocytochrome c-553 [cytosol] | several | - | WP_024774903.1 and WP_024775690.1 and WP_024775691.1 and WP_024775692.1 | -
NADPHQR | H+ + NADPH + Menaquinone 6 => NADP+ + Menaquinol 6 | cytosol | - | WP_024776032.1 | -
NDH 1 | 3 H+ [cytosol] + NADPH [cytosol] + Menaquinone 6 [cytosol] => NADP+ [cytosol] + 2 H+ [extracellular space] + Menaquinol 6 [cytosol] | several | - | WP_024775815.1 and WP_024775816.1 and WP_024775817.1 and WP_024775818.1 and WP_024775819.1 and WP_024775820.1 and WP_024775822.1 and WP_024775823.1 and WP_024775824.1 and WP_024775825.1 and WP_024775826.1 and WP_024775827.1 and WP_024775828.1 and WP_084031365.1 | -

Genes: WP_024774903.1, WP_024775690.1, WP_024775691.1, WP_024775692.1, WP_024776032.1, WP_024775815.1, WP_024775816.1, WP_024775817.1, WP_024775818.1, WP_024775819.1, WP_024775820.1, WP_024775822.1, WP_024775823.1, WP_024775824.1, WP_024775825.1, WP_024775826.1, WP_024775827.1, WP_024775828.1, WP_084031365.1